GDP-mannose metabolism

Organism: Brassica oleracea
Source: Plant Reactome R-BOL-1119628

Inferred computationally, by protein orthology, from the curated rice pathway; names of forms and residue numbers follow that pathway's proteins.

Part of: Carbohydrate metabolism

Steps in order:

(1) Mannokinase
Man + ATP => Man6P + ADP
Compartment: cytosol
Catalyst: Homologues of hexokinase 3 (LOC_OS01G71320), mannokinase activity (EC 2.7.1.7)
Where:
  Man = D-mannopyranose
  Man6P = D-mannopyranose 6-phosphate(2-)
  Homologues of hexokinase 3 (LOC_OS01G71320) = any of LOC106296234, LOC106343519, LOC106331756
Leads to: step 3, step 2
Leads on, in another pathway, to: mannose-6-phosphate->fructose-6-phosphate (in Mannose degradation)

(2) Conversion of F6P to M6P
Fru(6)P => Man6P
Compartment: cytosol
Catalyst: Homologues of mannose-6-phosphate isomerase, mannose-6-phosphate isomerase activity (EC 5.3.1.8)
Where:
  Fru(6)P = beta-D-fructofuranose 6-phosphate(2-)
  Homologues of mannose-6-phosphate isomerase = any of LOC106296034, LOC106322610, LOC106339344
Follows, from another pathway: Conversion of G6P to F6P (in Ascorbate biosynthesis)
Leads to: step 3

(3) Conversion of M6P to M1P
Man6P => alpha-D-mannose 1-phosphate
Compartment: cytosol
Catalyst: Homologues of phosphomannomutase, phosphomannomutase activity (EC 5.4.2.8)
Where:
  Homologues of phosphomannomutase = any of LOC106340208, LOC106328836, LOC106342798
Leads on, in another pathway, to: Conversion of M1P to GDP-mannose (in Ascorbate biosynthesis)

Genes (9): LOC106296034, LOC106296234, LOC106322610, LOC106328836, LOC106331756, LOC106339344, LOC106340208, LOC106342798, LOC106343519